Organism: Glycine max
Source: PlantRegMap
Method: promoter motif matches that lie in conserved elements or pass the FunTFBS conservation filter

Targets with a functional binding site (FunTFBS) (534):
Glyma.01G004600, Glyma.01G011200, Glyma.01G042400, Glyma.01G065000, Glyma.01G087500, Glyma.01G135800, Glyma.01G136900, Glyma.01G150600, Glyma.01G156500, Glyma.01G166000, Glyma.01G168900, Glyma.01G187300, Glyma.01G190200, Glyma.01G193700, Glyma.01G204000, Glyma.02G008600, Glyma.02G013900, Glyma.02G017300, Glyma.02G018800, Glyma.02G035300, Glyma.02G045000, Glyma.02G062500, Glyma.02G069200, Glyma.02G070000, Glyma.02G081200,
Glyma.02G095500, Glyma.02G100000, Glyma.02G103000, Glyma.02G103900, Glyma.02G105400, Glyma.02G122800, Glyma.02G124300, Glyma.02G128000, Glyma.02G141000, Glyma.02G143800, Glyma.02G145100, Glyma.02G148800, Glyma.02G152500, Glyma.02G171900, Glyma.02G192500, Glyma.02G201400, Glyma.02G202900, Glyma.02G206600, Glyma.02G219400, Glyma.02G221200, Glyma.02G227900, Glyma.02G228200, Glyma.02G242700, Glyma.02G250200, Glyma.02G253000,
Glyma.02G255000, Glyma.02G263600, Glyma.02G263700, Glyma.02G267800, Glyma.02G280800, Glyma.02G288100, Glyma.02G288200, Glyma.02G294000, Glyma.02G303300, Glyma.02G308200, Glyma.03G018800, Glyma.03G024500, Glyma.03G025200, Glyma.03G080600, Glyma.03G090000, Glyma.03G126200, Glyma.03G126600, Glyma.03G131900, Glyma.03G133900, Glyma.03G148300, Glyma.03G150400, Glyma.03G155600, Glyma.03G162900, Glyma.03G175000, Glyma.03G188000,
Glyma.03G188100, Glyma.03G193000, Glyma.03G224700, Glyma.03G227700, Glyma.03G231200, Glyma.03G235600, Glyma.03G236300, Glyma.03G236400, Glyma.03G251700, Glyma.03G258600, Glyma.04G000600, Glyma.04G010500, Glyma.04G018400, Glyma.04G019500, Glyma.04G040900, Glyma.04G052200, Glyma.04G062900, Glyma.04G066400, Glyma.04G090100, Glyma.04G100500, Glyma.04G104200, Glyma.04G106800, Glyma.04G116500, Glyma.04G135200, Glyma.04G146800,
Glyma.04G152900, Glyma.04G158600, Glyma.04G183700, Glyma.04G191300, Glyma.04G198100, Glyma.04G209600, Glyma.04G215800, Glyma.04G228300, Glyma.04G236900, Glyma.04G238800, Glyma.04G249900, Glyma.05G000700, Glyma.05G013000, Glyma.05G022700, Glyma.05G027400, Glyma.05G034600, Glyma.05G043500, Glyma.05G044000, Glyma.05G051700, Glyma.05G053100, Glyma.05G086000, Glyma.05G099700, Glyma.05G119700, Glyma.05G129200, Glyma.05G134400,
Glyma.05G167100, Glyma.05G172600, Glyma.05G189000, Glyma.05G189500, Glyma.05G204700, Glyma.05G211200, Glyma.05G212100, Glyma.05G227100, Glyma.05G246900, Glyma.06G000400, Glyma.06G001700, Glyma.06G007100, Glyma.06G018700, Glyma.06G019800, Glyma.06G030000, Glyma.06G034600, Glyma.06G048500, Glyma.06G052300, Glyma.06G052800, Glyma.06G060300, Glyma.06G060400, Glyma.06G063500, Glyma.06G066200, Glyma.06G090200, Glyma.06G092000,
Glyma.06G110400, Glyma.06G113000, Glyma.06G136600, Glyma.06G141600, Glyma.06G148500, Glyma.06G150300, Glyma.06G159400, Glyma.06G171700, Glyma.06G193000, Glyma.06G206600, Glyma.06G213600, Glyma.06G216500, Glyma.06G216700, Glyma.06G219700, Glyma.06G227900, Glyma.06G244300, Glyma.06G289900, Glyma.06G295300, Glyma.06G320200, Glyma.07G005200, Glyma.07G013200, Glyma.07G021300, Glyma.07G028300, Glyma.07G040100, Glyma.07G046500,
Glyma.07G049400, Glyma.07G050600, Glyma.07G085600, Glyma.07G089400, Glyma.07G091400, Glyma.07G092400, Glyma.07G092500, Glyma.07G127200, Glyma.07G130000, Glyma.07G132100, Glyma.07G136600, Glyma.07G141900, Glyma.07G150300, Glyma.07G165300, Glyma.07G172000, Glyma.07G172800, Glyma.07G191000, Glyma.07G201000, Glyma.07G208100, Glyma.07G215300, Glyma.07G223600, Glyma.07G230100, Glyma.07G233200, Glyma.07G246200, Glyma.07G251100,
Glyma.07G260800, Glyma.07G265600, Glyma.07G268500, Glyma.07G273700, Glyma.08G007900, Glyma.08G008000, Glyma.08G017600, Glyma.08G030500, Glyma.08G052400, Glyma.08G056300, Glyma.08G091800, Glyma.08G116000, Glyma.08G125400, Glyma.08G128500, Glyma.08G137500, Glyma.08G145600, Glyma.08G146700, Glyma.08G163200, Glyma.08G191500, Glyma.08G193500, Glyma.08G214500, Glyma.08G220500, Glyma.08G240100, Glyma.08G242000, Glyma.08G253000,
Glyma.08G273600, Glyma.08G274400, Glyma.08G316700, Glyma.08G333700, Glyma.08G335900, Glyma.08G340200, Glyma.08G361400, Glyma.09G005600, Glyma.09G006600, Glyma.09G015900, Glyma.09G026900, Glyma.09G028400, Glyma.09G031200, Glyma.09G042900, Glyma.09G044700, Glyma.09G069100, Glyma.09G079600, Glyma.09G084300, Glyma.09G110100, Glyma.09G132800, Glyma.09G132900, Glyma.09G147500, Glyma.09G183800, Glyma.09G184600, Glyma.09G187400,
Glyma.09G191300, Glyma.09G207900, Glyma.09G209900, Glyma.09G226300, Glyma.09G227500, Glyma.09G231400, Glyma.09G231700, Glyma.09G242900, Glyma.09G245400, Glyma.09G256400, Glyma.09G264300, Glyma.09G273500, Glyma.10G006400, Glyma.10G009700, Glyma.10G013600, Glyma.10G032900, Glyma.10G034200, Glyma.10G039200, Glyma.10G044200, Glyma.10G085400, Glyma.10G106600, Glyma.10G113500, Glyma.10G134900, Glyma.10G173500, Glyma.10G196100,
Glyma.10G209200, Glyma.10G218800, Glyma.10G222200, Glyma.10G224300, Glyma.10G233500, Glyma.10G234400, Glyma.10G241600, Glyma.10G253600, Glyma.10G274700, Glyma.10G275000, Glyma.10G275300, Glyma.10G277800, Glyma.10G280900, Glyma.10G281000, Glyma.10G282900, Glyma.10G291000, Glyma.11G020700, Glyma.11G028800, Glyma.11G037700, Glyma.11G039000, Glyma.11G045400, Glyma.11G048200, Glyma.11G051300, Glyma.11G052000, Glyma.11G074400,
Glyma.11G074900, Glyma.11G092000, Glyma.11G098100, Glyma.11G117100, Glyma.11G127100, Glyma.11G135300, Glyma.11G154500, Glyma.11G156100, Glyma.11G161300, Glyma.11G187000, Glyma.11G191200, Glyma.11G198900, Glyma.11G208500, Glyma.11G221700, Glyma.11G222600, Glyma.11G237900, Glyma.11G239300, Glyma.12G001800, Glyma.12G002000, Glyma.12G005200, Glyma.12G010500, Glyma.12G022500, Glyma.12G042800, Glyma.12G043300, Glyma.12G062700,
Glyma.12G067200, Glyma.12G079500, Glyma.12G110400, Glyma.12G117100, Glyma.12G134700, Glyma.12G135700, Glyma.12G146100, Glyma.12G146700, Glyma.12G148700, Glyma.12G156400, Glyma.12G190700, Glyma.12G195900, Glyma.12G201000, Glyma.12G204900, Glyma.12G207700, Glyma.12G229200, Glyma.12G231000, Glyma.13G031500, Glyma.13G034500, Glyma.13G046700, Glyma.13G061100, Glyma.13G063800, Glyma.13G078400, Glyma.13G091600, Glyma.13G093800,
Glyma.13G097100, Glyma.13G102000, Glyma.13G103100, Glyma.13G107400, Glyma.13G114200, Glyma.13G115500, Glyma.13G116100, Glyma.13G119800, Glyma.13G120400, Glyma.13G131800, Glyma.13G156900, Glyma.13G175400, Glyma.13G178500, Glyma.13G214500, Glyma.13G236600, Glyma.13G245700, Glyma.13G252800, Glyma.13G279900, Glyma.13G339500, Glyma.13G339800, Glyma.13G348200, Glyma.13G355700, Glyma.13G365000, Glyma.13G366900, Glyma.13G367000,
Glyma.13G367300, Glyma.13G371500, Glyma.14G010000, Glyma.14G010500, Glyma.14G026800, Glyma.14G049700, Glyma.14G050500, Glyma.14G057200, Glyma.14G060800, Glyma.14G060900, Glyma.14G066400, Glyma.14G073200, Glyma.14G073500, Glyma.14G086100, Glyma.14G087600, Glyma.14G094100, Glyma.14G097000, Glyma.14G116000, Glyma.14G150600, Glyma.14G155500, Glyma.14G162300, Glyma.14G166700, Glyma.14G195200, Glyma.14G214700, Glyma.15G006100,
Glyma.15G006600, Glyma.15G062100, Glyma.15G067100, Glyma.15G074400, Glyma.15G076900, Glyma.15G100300, Glyma.15G105100, Glyma.15G107900, Glyma.15G110200, Glyma.15G111600, Glyma.15G118400, Glyma.15G127600, Glyma.15G132600, Glyma.15G134400, Glyma.15G150200, Glyma.15G186500, Glyma.15G190500, Glyma.15G214600, Glyma.15G214900, Glyma.15G259600, Glyma.15G264000, Glyma.15G268100, Glyma.16G018800, Glyma.16G019400, Glyma.16G043200,
Glyma.16G083100, Glyma.16G122500, Glyma.16G127600, Glyma.16G151500, Glyma.16G153700, Glyma.16G156400, Glyma.16G179100, Glyma.16G179500, Glyma.16G192100, Glyma.16G208000, Glyma.17G000800, Glyma.17G005300, Glyma.17G008400, Glyma.17G022600, Glyma.17G025700, Glyma.17G027800, Glyma.17G030700, Glyma.17G038300, Glyma.17G038600, Glyma.17G044300, Glyma.17G048100, Glyma.17G053500, Glyma.17G066600, Glyma.17G071300, Glyma.17G089300,
Glyma.17G094300, Glyma.17G095200, Glyma.17G099100, Glyma.17G118500, Glyma.17G126500, Glyma.17G133800, Glyma.17G135500, Glyma.17G165300, Glyma.17G166300, Glyma.17G229300, Glyma.17G236700, Glyma.17G248100, Glyma.17G251800, Glyma.18G018100, Glyma.18G019400, Glyma.18G048000, Glyma.18G048100, Glyma.18G048800, Glyma.18G087100, Glyma.18G096700, Glyma.18G117000, Glyma.18G123400, Glyma.18G135000, Glyma.18G140500, Glyma.18G148700,
Glyma.18G153800, Glyma.18G154700, Glyma.18G176400, Glyma.18G187200, Glyma.18G192400, Glyma.18G215600, Glyma.18G221600, Glyma.18G251800, Glyma.18G275600, Glyma.18G286000, Glyma.18G295700, Glyma.18G300300, Glyma.18G300500, Glyma.19G000700, Glyma.19G036400, Glyma.19G038700, Glyma.19G045800, Glyma.19G064000, Glyma.19G109400, Glyma.19G122700, Glyma.19G127800, Glyma.19G129600, Glyma.19G132300, Glyma.19G136200, Glyma.19G148700,
Glyma.19G153100, Glyma.19G157700, Glyma.19G161800, Glyma.19G174600, Glyma.19G191500, Glyma.19G213700, Glyma.19G234000, Glyma.19G238400, Glyma.19G249100, Glyma.19G257200, Glyma.20G013700, Glyma.20G025500, Glyma.20G035300, Glyma.20G049500, Glyma.20G049600, Glyma.20G051100, Glyma.20G074100, Glyma.20G106800, Glyma.20G114400, Glyma.20G145500, Glyma.20G152400, Glyma.20G173000, Glyma.20G173200, Glyma.20G177000, Glyma.20G181400,
Glyma.20G223700, Glyma.20G239300, Glyma.20G240100, Glyma.U005700, Glyma.U015100, Glyma.U017300, Glyma.U018000, Glyma.U021300, Glyma.U034500

Targets with a motif in a conserved element (796):
Glyma.19G201600, Glyma.06G012200, Glyma.08G080600, Glyma.01G075500, Glyma.03G012600, Glyma.06G126400, Glyma.18G054000, Glyma.20G225700, Glyma.17G155500, Glyma.16G041000, Glyma.15G211000, Glyma.09G032400, Glyma.13G259800, Glyma.07G105700, Glyma.17G059100, Glyma.02G288700, Glyma.03G185800, Glyma.02G102900, Glyma.15G059600, Glyma.08G218800, Glyma.13G284000, Glyma.04G055800, Glyma.18G044900, Glyma.11G155600, Glyma.08G298500,
Glyma.03G137300, Glyma.13G086200, Glyma.20G132400, Glyma.09G098000, Glyma.17G251500, Glyma.18G175800, Glyma.03G172600, Glyma.07G128300, Glyma.01G150900, Glyma.06G054200, Glyma.20G017300, Glyma.05G181000, Glyma.19G247600, Glyma.17G167800, Glyma.19G009300, Glyma.13G321800, Glyma.15G272600, Glyma.17G118600, Glyma.16G023400, Glyma.01G211500, Glyma.06G134300, Glyma.03G044800, Glyma.11G053100, Glyma.03G003500, Glyma.17G043700,
Glyma.09G190800, Glyma.02G221000, Glyma.06G077600, Glyma.13G322500, Glyma.19G096400, Glyma.10G021500, Glyma.16G041800, Glyma.12G056700, Glyma.18G143900, Glyma.01G061200, Glyma.18G165400, Glyma.13G011200, Glyma.04G245100, Glyma.02G139100, Glyma.17G224800, Glyma.12G053400, Glyma.05G010900, Glyma.06G042700, Glyma.13G260000, Glyma.19G127400, Glyma.10G210800, Glyma.02G135700, Glyma.06G191200, Glyma.13G026600, Glyma.18G259300,
Glyma.19G065600, Glyma.12G203100, Glyma.08G051000, Glyma.06G168000, Glyma.05G171400, Glyma.13G150400, Glyma.01G021900, Glyma.17G066100, Glyma.02G215400, Glyma.16G154700, Glyma.13G105900, Glyma.07G190100, Glyma.13G100700, Glyma.18G112500, Glyma.07G158200, Glyma.11G076200, Glyma.14G126600, Glyma.01G212500, Glyma.03G111500, Glyma.10G211300, Glyma.15G144900, Glyma.14G076900, Glyma.09G011800, Glyma.13G009300, Glyma.11G082200,
Glyma.13G028900, Glyma.04G211600, Glyma.02G007700, Glyma.07G086100, Glyma.11G233700, Glyma.17G104200, Glyma.11G244900, Glyma.14G130400, Glyma.07G023000, Glyma.16G140100, Glyma.14G161700, Glyma.04G197500, Glyma.06G143400, Glyma.12G075300, Glyma.20G216700, Glyma.04G009300, Glyma.01G201700, Glyma.10G044900, Glyma.09G231200, Glyma.15G256500, Glyma.07G032000, Glyma.09G172500, Glyma.01G115000, Glyma.11G039800, Glyma.08G002900,
Glyma.04G132200, Glyma.04G246600, Glyma.14G020000, Glyma.12G172500, Glyma.12G078900, Glyma.15G120700, Glyma.09G094100, Glyma.18G003000, Glyma.15G006900, Glyma.13G207100, Glyma.06G009200, Glyma.12G221500, Glyma.17G004500, Glyma.20G117000, Glyma.05G072200, Glyma.02G232500, Glyma.18G215300, Glyma.02G081300, Glyma.03G192300, Glyma.17G122600, Glyma.02G303800, Glyma.12G050900, Glyma.14G094500, Glyma.20G141600, Glyma.18G282100,
Glyma.13G236800, Glyma.03G173700, Glyma.17G239200, Glyma.15G076500, Glyma.13G251100, Glyma.04G174500, Glyma.02G164200, Glyma.10G104600, Glyma.07G079200, Glyma.03G261800, Glyma.13G005500, Glyma.11G030200, Glyma.08G084100, Glyma.14G079300, Glyma.01G203200, Glyma.13G020000, Glyma.20G042600, Glyma.11G184600, Glyma.08G088800, Glyma.06G055900, Glyma.13G230200, Glyma.13G011500, Glyma.16G007500, Glyma.13G316900, Glyma.06G141800,
Glyma.04G237400, Glyma.17G046000, Glyma.12G030600, Glyma.15G230500, Glyma.13G073800, Glyma.01G213100, Glyma.15G163200, Glyma.11G064900, Glyma.18G245100, Glyma.11G171600, Glyma.15G263300, Glyma.18G150000, Glyma.02G276100, Glyma.13G298100, Glyma.12G016000, Glyma.01G080900, Glyma.09G212100, Glyma.14G086800, Glyma.09G080600, Glyma.06G174600, Glyma.08G328900, Glyma.19G184000, Glyma.05G171900, Glyma.15G115800, Glyma.19G130400,
Glyma.08G243500, Glyma.09G195500, Glyma.09G039700, Glyma.08G208100, Glyma.03G102300, Glyma.08G355700, Glyma.14G101800, Glyma.01G074800, Glyma.10G019700, Glyma.11G069800, Glyma.11G086500, Glyma.13G237900, Glyma.15G252700, Glyma.09G056900, Glyma.08G164900, Glyma.14G214200, Glyma.15G237600, Glyma.08G259300, Glyma.14G207600, Glyma.09G000400, Glyma.14G077800, Glyma.15G023800, Glyma.13G011700, Glyma.19G221700, Glyma.02G059600,
Glyma.02G268000, Glyma.01G055400, Glyma.13G217700, Glyma.10G238100, Glyma.12G167900, Glyma.11G160000, Glyma.09G184000, Glyma.19G034500, Glyma.02G302200, Glyma.14G206200, Glyma.06G127400, Glyma.14G061000, Glyma.16G057900, Glyma.11G069700, Glyma.18G035000, Glyma.12G207000, Glyma.06G275300, Glyma.09G010100, Glyma.04G005600, Glyma.05G097100, Glyma.17G242100, Glyma.17G100000, Glyma.06G024800, Glyma.16G177500, Glyma.08G048000,
Glyma.13G330500, Glyma.06G059700, Glyma.06G124800, Glyma.11G104100, Glyma.06G170100, Glyma.08G089100, Glyma.09G129800, Glyma.17G051900, Glyma.01G219600, Glyma.05G114400, Glyma.04G207600, Glyma.13G277000, Glyma.04G059000, Glyma.15G071400, Glyma.06G163600, Glyma.19G166700, Glyma.04G007700, Glyma.07G080400, Glyma.08G210700, Glyma.04G170600, Glyma.07G210200, Glyma.05G229600, Glyma.06G324100, Glyma.06G069500, Glyma.14G026100,
Glyma.12G155200, Glyma.20G060400, Glyma.03G264600, Glyma.02G172000, Glyma.09G061900, Glyma.17G149300, Glyma.12G160200, Glyma.15G203700, Glyma.02G144200, Glyma.17G262700, Glyma.17G261500, Glyma.14G161600, Glyma.02G024400, Glyma.08G186800, Glyma.15G233700, Glyma.18G033300, Glyma.03G025300, Glyma.11G076800, Glyma.04G237600, Glyma.12G022700, Glyma.18G025800, Glyma.19G178000, Glyma.20G148800, Glyma.20G005900, Glyma.12G063400,
Glyma.06G120300, Glyma.19G109100, Glyma.07G187600, Glyma.12G173100, Glyma.04G254700, Glyma.05G032400, Glyma.02G290900, Glyma.14G179400, Glyma.06G045800, Glyma.16G177600, Glyma.13G366300, Glyma.11G231300, Glyma.14G063500, Glyma.14G130100, Glyma.04G205300, Glyma.02G217100, Glyma.15G066100, Glyma.15G088100, Glyma.09G135900, Glyma.16G014800, Glyma.04G053900, Glyma.05G210900, Glyma.20G075700, Glyma.07G212500, Glyma.15G058500,
Glyma.12G224300, Glyma.04G038700, Glyma.15G076100, Glyma.15G046200, Glyma.07G010400, Glyma.07G067700, Glyma.10G133600, Glyma.13G020900, Glyma.11G018900, Glyma.03G198300, Glyma.13G022700, Glyma.18G083400, Glyma.04G205400, Glyma.05G121700, Glyma.13G012900, Glyma.02G284300, Glyma.05G129400, Glyma.03G022700, Glyma.19G219300, Glyma.13G055200, Glyma.01G167200, Glyma.07G087000, Glyma.19G072500, Glyma.11G105700, Glyma.04G032000,
Glyma.20G185900, Glyma.15G222000, Glyma.02G311600, Glyma.01G205600, Glyma.12G197600, Glyma.18G181300, Glyma.18G066400, Glyma.07G128200, Glyma.09G007000, Glyma.03G177300, Glyma.05G148000, Glyma.17G057100, Glyma.17G113600, Glyma.17G139700, Glyma.08G012800, Glyma.04G023900, Glyma.10G022900, Glyma.12G207100, Glyma.09G207400, Glyma.06G058700, Glyma.04G010400, Glyma.02G274300, Glyma.10G262500, Glyma.01G222700, Glyma.06G100400,
Glyma.02G118500, Glyma.12G200400, Glyma.15G102500, Glyma.11G238000, Glyma.06G297300, Glyma.05G116800, Glyma.03G240900, Glyma.13G309200, Glyma.07G049900, Glyma.08G018500, Glyma.02G009000, Glyma.18G028200, Glyma.03G165400, Glyma.13G021800, Glyma.17G082500, Glyma.05G163300, Glyma.12G042500, Glyma.11G114900, Glyma.05G241000, Glyma.12G060200, Glyma.19G069800, Glyma.08G174400, Glyma.01G144400, Glyma.20G179800, Glyma.08G218700,
Glyma.08G131000, Glyma.08G266100, Glyma.14G083000, Glyma.14G011100, Glyma.05G131800, Glyma.06G170000, Glyma.06G014300, Glyma.01G014700, Glyma.01G109100, Glyma.16G018500, Glyma.17G107400, Glyma.13G199300, Glyma.19G036500, Glyma.13G360100, Glyma.06G296000, Glyma.17G045600, Glyma.U044100, Glyma.07G072500, Glyma.06G153200, Glyma.05G234700, Glyma.16G110100, Glyma.11G134800, Glyma.01G113900, Glyma.07G211300, Glyma.10G215200,
Glyma.04G173700, Glyma.18G283500, Glyma.20G103400, Glyma.14G049500, Glyma.16G073100, Glyma.09G238400, Glyma.17G146800, Glyma.02G022700, Glyma.18G041300, Glyma.07G040000, Glyma.10G028900, Glyma.16G144800, Glyma.02G062700, Glyma.13G131400, Glyma.17G049200, Glyma.07G074900, Glyma.01G053000, Glyma.02G100100, Glyma.10G217100, Glyma.01G041400, Glyma.11G088300, Glyma.06G042300, Glyma.07G133800, Glyma.15G169100, Glyma.01G125800,
Glyma.12G232800, Glyma.02G252300, Glyma.09G190600, Glyma.07G233600, Glyma.19G117300, Glyma.11G021200, Glyma.07G019100, Glyma.06G104700, Glyma.17G260400, Glyma.19G012400, Glyma.06G034000, Glyma.20G097500, Glyma.11G096600, Glyma.02G125600, Glyma.01G088000, Glyma.04G223600, Glyma.16G069300, Glyma.13G063100, Glyma.13G242500, Glyma.20G022100, Glyma.13G163500, Glyma.18G176800, Glyma.04G231900, Glyma.01G153000, Glyma.15G116300,
Glyma.14G036000, Glyma.13G252200, Glyma.08G019300, Glyma.08G038500, Glyma.15G266300, Glyma.07G269100, Glyma.19G161000, Glyma.09G095400, Glyma.05G228900, Glyma.08G133300, Glyma.17G094200, Glyma.02G049700, Glyma.17G222700, Glyma.09G011300, Glyma.12G203600, Glyma.13G047300, Glyma.10G267900, Glyma.20G111800, Glyma.18G040900, Glyma.15G044800, Glyma.06G246000, Glyma.18G198700, Glyma.08G250800, Glyma.20G121700, Glyma.11G050000,
Glyma.08G065400, Glyma.06G218600, Glyma.09G232700, Glyma.20G175000, Glyma.13G192200, Glyma.05G203500, Glyma.16G183200, Glyma.09G181200, Glyma.13G273200, Glyma.07G086500, Glyma.02G296600, Glyma.07G248400, Glyma.18G188400, Glyma.04G088200, Glyma.04G213000, Glyma.13G247700, Glyma.13G175300, Glyma.13G363700, Glyma.15G202300, Glyma.16G105600, Glyma.03G085600, Glyma.13G013500, Glyma.18G006200, Glyma.03G222100, Glyma.13G126500,
Glyma.15G159000, Glyma.03G258000, Glyma.20G243000, Glyma.14G177400, Glyma.12G072400, Glyma.16G090900, Glyma.20G156500, Glyma.06G007500, Glyma.04G217300, Glyma.17G087700, Glyma.16G142500, Glyma.18G066500, Glyma.12G111200, Glyma.13G254500, Glyma.18G193600, Glyma.15G121700, Glyma.13G217000, Glyma.03G124700, Glyma.04G202000, Glyma.14G219700, Glyma.17G115700, Glyma.08G110900, Glyma.18G227700, Glyma.10G179100, Glyma.20G226400,
Glyma.13G223900, Glyma.13G012100, Glyma.17G121000, Glyma.08G257700, Glyma.15G008300, Glyma.14G090700, Glyma.14G194100, Glyma.15G232300, Glyma.08G191000, Glyma.12G218600, Glyma.11G045700, Glyma.15G179200, Glyma.05G242100, Glyma.04G212300, Glyma.07G097600, Glyma.11G202000, Glyma.01G226000, Glyma.15G137500, Glyma.13G301200, Glyma.11G089400, Glyma.05G242900, Glyma.10G111800, Glyma.13G360500, Glyma.12G023400, Glyma.11G215700,
Glyma.12G095200, Glyma.07G060500, Glyma.14G153200, Glyma.10G244500, Glyma.12G184500, Glyma.16G137700, Glyma.15G107300, Glyma.02G099500, Glyma.05G037800, Glyma.13G019400, Glyma.06G174700, Glyma.18G219500, Glyma.03G124300, Glyma.03G063100, Glyma.14G071500, Glyma.13G107900, Glyma.19G089700, Glyma.19G248900, Glyma.16G019500, Glyma.01G017700, Glyma.20G149900, Glyma.03G204300, Glyma.08G322900, Glyma.17G258700, Glyma.17G159400,
Glyma.18G128900, Glyma.07G133000, Glyma.15G274700, Glyma.20G169300, Glyma.10G107600, Glyma.18G034600, Glyma.02G203300, Glyma.03G047100, Glyma.15G165400, Glyma.16G101800, Glyma.02G248900, Glyma.04G211700, Glyma.02G251200, Glyma.13G319100, Glyma.12G040700, Glyma.14G190400, Glyma.09G068000, Glyma.06G010300, Glyma.08G236300, Glyma.09G101000, Glyma.20G050000, Glyma.09G185200, Glyma.08G016000, Glyma.12G216000, Glyma.01G161600,
Glyma.06G025300, Glyma.05G105400, Glyma.07G038300, Glyma.17G237600, Glyma.19G142000, Glyma.17G167100, Glyma.10G266900, Glyma.12G227100, Glyma.14G017100, Glyma.08G164300, Glyma.03G014800, Glyma.13G015600, Glyma.14G065500, Glyma.15G132500, Glyma.06G053300, Glyma.08G214600, Glyma.06G173900, Glyma.15G248200, Glyma.08G161500, Glyma.05G242200, Glyma.07G023100, Glyma.02G000500, Glyma.04G252300, Glyma.08G283700, Glyma.18G071000,
Glyma.04G183300, Glyma.20G062700, Glyma.13G366000, Glyma.10G250700, Glyma.15G102600, Glyma.15G089600, Glyma.08G223400, Glyma.13G138300, Glyma.01G010300, Glyma.04G219100, Glyma.06G243500, Glyma.11G126300, Glyma.10G160900, Glyma.18G273400, Glyma.06G089600, Glyma.16G123900, Glyma.12G051700, Glyma.11G116700, Glyma.14G146100, Glyma.10G204600, Glyma.17G256800, Glyma.05G077600, Glyma.17G246100, Glyma.05G017500, Glyma.17G202100,
Glyma.15G060200, Glyma.06G284900, Glyma.02G302800, Glyma.13G207800, Glyma.06G246100, Glyma.12G039100, Glyma.07G212100, Glyma.11G051600, Glyma.07G071300, Glyma.09G183700, Glyma.11G213800, Glyma.06G146700, Glyma.14G091900, Glyma.16G177000, Glyma.10G218500, Glyma.04G050200, Glyma.10G044500, Glyma.04G027200, Glyma.08G063900, Glyma.13G361600, Glyma.06G160200, Glyma.18G247800, Glyma.11G082500, Glyma.14G138600, Glyma.06G124900,
Glyma.09G099700, Glyma.08G107900, Glyma.10G226900, Glyma.01G014200, Glyma.19G228400, Glyma.11G228000, Glyma.12G178000, Glyma.05G092000, Glyma.15G168200, Glyma.03G037500, Glyma.11G049700, Glyma.16G042900, Glyma.04G191100, Glyma.05G187300, Glyma.17G166600, Glyma.04G021100, Glyma.04G089000, Glyma.06G158200, Glyma.13G222600, Glyma.09G072300, Glyma.08G232200, Glyma.15G239300, Glyma.02G245600, Glyma.17G023800, Glyma.20G223000,
Glyma.08G153700, Glyma.12G004900, Glyma.06G126600, Glyma.17G248900, Glyma.18G006700, Glyma.12G135300, Glyma.02G248500, Glyma.06G294500, Glyma.10G152300, Glyma.11G146500, Glyma.10G163100, Glyma.07G048500, Glyma.16G076100, Glyma.15G015300, Glyma.07G142700, Glyma.09G212800, Glyma.10G164000, Glyma.11G132100, Glyma.12G075800, Glyma.13G237000, Glyma.09G205300, Glyma.08G014600, Glyma.14G170300, Glyma.19G192800, Glyma.12G075400,
Glyma.04G219000, Glyma.08G322500, Glyma.10G269400, Glyma.01G196200, Glyma.01G016300, Glyma.04G049700, Glyma.20G154700, Glyma.06G116100, Glyma.13G228900, Glyma.14G102700, Glyma.16G166700, Glyma.16G058100, Glyma.10G050800, Glyma.15G202100, Glyma.05G123000, Glyma.02G296400, Glyma.13G023200, Glyma.17G076900, Glyma.18G257400, Glyma.13G216100, Glyma.07G122500, Glyma.15G257600, Glyma.17G136300, Glyma.02G068500, Glyma.08G001600,
Glyma.16G053000, Glyma.05G100900, Glyma.01G174700, Glyma.U044900, Glyma.18G142500, Glyma.13G152900, Glyma.03G101400, Glyma.11G075300, Glyma.01G165600, Glyma.01G075200, Glyma.08G132900, Glyma.13G021100, Glyma.15G025500, Glyma.16G111000, Glyma.17G253200, Glyma.04G238900, Glyma.02G217800, Glyma.09G095800, Glyma.U043700, Glyma.01G011300, Glyma.11G170200

Regulon: Glyma.10G285900 targets
